Menaquinone biosynthesis in Candidatus Jidaibacter acanthamoebae

Class: Quinol/quinone metabolism. Proteins placed by automatic annotation (unreviewed entries).

Sub-pathway: menaquinol from 1,4-dihydroxy-2-naphthoate
Step 2 of 2: demethylmenaquinone methyltransferase (EC 2.1.1.163); 2-methoxy-6-polyprenyl-1,4-benzoquinol methylase (EC 2.1.1.201). Genes: ubiE_2 (NF27_DP00960, A0A0C1MTY0)
  a 2-demethylmenaquinol + S-adenosyl-L-methionine = a menaquinol + S-adenosyl-L-homocysteine + H(+) [RHEA:42640]
  a 2-methoxy-6-(all-trans-polyprenyl)benzene-1,4-diol + S-adenosyl-L-methionine = a 5-methoxy-2-methyl-3-(all-trans-polyprenyl)benzene-1,4-diol + S-adenosyl-L-homocysteine + H(+) [RHEA:28286]
